A KEGG organism pathway
Organism: Musicola paradisiaca (Prokaryotes > Bacteria > Enterobacteria > Musicola)
Projected from a reference pathway through KEGG orthologs, so not all of it need apply to this organism.

Reactions:
* O-1-Alk-1-enyl-2-acyl-sn-glycero-3-phosphoethanolamine => 1-(1-Alkenyl)-sn-glycero-3-phosphoethanolamine. O-1-Alk-1-enyl-2-acyl-sn-glycero-3-phosphoethanolamine + H2O <=> 1-(1-Alkenyl)-sn-glycero-3-phosphoethanolamine + Carboxylate (R07379, EC 3.1.1.4). Catalysed by phospholipase A1/A2: Dd703_0241.
* 1-Radyl-2-acyl-sn-glycero-3-phosphocholine => 1-Organyl-2-lyso-sn-glycero-3-phosphocholine. 1-Radyl-2-acyl-sn-glycero-3-phosphocholine + H2O <=> 1-Organyl-2-lyso-sn-glycero-3-phosphocholine + Carboxylate (R07387, EC 3.1.1.4). Catalysed by phospholipase A1/A2: Dd703_0241.

The pathway described above: Ether lipid metabolism - Musicola paradisiaca
KEGG pathway dda00565
Class: Metabolism > Lipid metabolism
